One subsystem of EMBL GEMs Neomicrococcus aestuarii B18, a genome-scale metabolic model of Neomicrococcus aestuarii B18: 5 reactions and 5 genes.
The model file names no subsystems; reactions are grouped by the subsystem or pathway that their identifiers have in BiGG, VMH, KEGG or MetaCyc, so a group may be only a fragment of its pathway.

1. Aldehyde dehydrogenase  formaldehyde  NAD, EC 1.2.1.46
   Formaldehyde + H2O + NAD+ -> Formate + 2 H+ + NADH  (cytosol)
   Genes: WP_071893321.1 or WP_071893501.1 or WP_084637320.1

2. BMNMSHS
   Mycothiol (reduced) + Bimane -> 2 H+ + Bimane conjugated mycothiol (mtb)  (cytosol)

3. Cys-1D-myo-inositol 2-deoxy-D-glucopyranoside synthase
   ATP + L-Cysteine + 1D-myo-inositol 2-deoxy-D-glucopyranoside -> AMP + 2 H+ + Diphosphate + Cys-1D-myo-inositol 2-deoxy-D-glucopyranoside  (cytosol)
   Genes: WP_071895129.1

4. MYCTR
   NADP+ + 2 Mycothiol (reduced) <-> H+ + NADPH + Mycothiol (oxidized - dimer)  (cytosol)
   Genes: WP_071893705.1

5. MYCTR2
   Oxidized glutathione + 2 Mycothiol (reduced) <-> 2 Reduced glutathione + Mycothiol (oxidized - dimer)  (cytosol)
   Genes: WP_071893705.1

Genes: WP_071893321.1, WP_071893501.1, WP_084637320.1, WP_071895129.1, WP_071893705.1

Subsystem: Redox Metabolism